Clusters of the STRING functional association network
Organism: Calidris pugnax

Mixed, incl. NHL repeat, and Fanconi Anemia Pathway: ZNF518B (Zinc finger protein 518B); SUSD6 (Sushi domain containing 6); ZNF800 (Zinc finger protein 800); NHLRC3 (NHL repeat containing 3); PROSER1 (Proline and serine rich 1); ZBTB8A (Zinc finger and BTB domain containing 8A)
Mixed, incl. Nucleosome assembly protein (NAP), and Proteasome localization: NAP1L4 (Nucleosome assembly protein 1 like 4); NAP1L1 (Nucleosome assembly protein 1 like 1); UBE2O (Ubiquitin conjugating enzyme E2 O); PLEKHA2 (Pleckstrin homology domain containing A2); PTPN13 (Protein tyrosine phosphatase non-receptor type 13); IPO9 (Importin 9); PLEKHA1 (Pleckstrin homology domain containing A1)
H3 histone acetyltransferase complex, and Histone H4-K12 acetylation: JADE2 (Jade family PHD finger 2); ZSWIM1 (Zinc finger SWIM-type containing 1); ING4 (Inhibitor of growth family member 4); PHF14 (PHD finger protein 14); KAT6B (Lysine acetyltransferase 6B); JADE1 (Jade family PHD finger 1); BRD1 (Bromodomain containing 1); ING5 (Inhibitor of growth family member 5); BRPF3 (Bromodomain and PHD finger containing 3); BRPF1 (Bromodomain and PHD finger containing 1)
RHOC GTPase cycle, and RasGAP C-terminus: ENSCPUP00000001300 (annotation not available); ENSCPUP00000001946 (annotation not available); ANLN (Anillin actin binding protein); PKN2 (Protein kinase N2); RHOD (Ras homolog family member D); RHOA (Ras homolog family member A); RHOF (Ras homolog family member F, filopodia associated); ARHGAP36 (Rho GTPase activating protein 36); PKN1 (Protein kinase N3); DIAPH3 (Diaphanous related formin 3); CIT (Citron rho-interacting serine/threonine kinase); ARHGAP1 (Rho GTPase activating protein 1); RHOV (Ras homolog family member V); IQGAP2 (IQ motif containing GTPase activating protein 2); MYO9A (Myosin IXA); IQGAP3 (IQ motif containing GTPase activating protein 3); ARHGAP12 (Rho GTPase activating protein 12); MYO9B (Myosin IXB); ABR (ABR activator of RhoGEF and GTPase)
H3 histone acetyltransferase complex: ING4 (Inhibitor of growth family member 4); KAT6B (Lysine acetyltransferase 6B); BRD1 (Bromodomain containing 1); BRPF3 (Bromodomain and PHD finger containing 3); BRPF1 (Bromodomain and PHD finger containing 1)
Mixed, incl. Rho effector or protein kinase C-related kinase homology region 1 homologues, and Negative regulation of endocytic recycling: PKN2 (Protein kinase N2); RHOD (Ras homolog family member D); RHOA (Ras homolog family member A); PKN1 (Protein kinase N3); ARHGAP1 (Rho GTPase activating protein 1); RHOV (Ras homolog family member V); MYO9A (Myosin IXA); ARHGAP12 (Rho GTPase activating protein 12); MYO9B (Myosin IXB); ABR (ABR activator of RhoGEF and GTPase)
Mixed, incl. SWI/SNF complex, and SWI/SNF superfamily-type complex: LOC106899549 (Scale keratin-like); SMARCE1 (SWI/SNF related, matrix associated, actin dependent regulator of chrom); ENSCPUP00000000577 (annotation not available); ENSCPUP00000001036 (annotation not available); ENSCPUP00000001040 (annotation not available); ENSCPUP00000001054 (annotation not available); ENSCPUP00000001059 (annotation not available); LOC106899550 (Scale keratin-like); SMARCC2 (SWI/SNF complex subunit SMARCC2-like); LOC106900241 (Scale keratin-like); MYOZ3 (Myozenin 3); BCL11B (BAF chromatin remodeling complex subunit BCL11B); ENSCPUP00000004087 (annotation not available); NHSL1 (NHS like 1); ARID2 (AT-rich interaction domain 2); SMARCD1 (SWI/SNF related, matrix associated, actin dependent regulator of chrom); ENSCPUP00000007978 (annotation not available); SMARCB1 (SWI/SNF related, matrix associated, actin dependent regulator of chrom); SMARCD3 (SWI/SNF related, matrix associated, actin dependent regulator of chrom); LOC106896975 (Scale keratin-like); BCL7A (BAF chromatin remodeling complex subunit BCL7A); PBRM1 (Polybromo 1); ARID5A (AT-rich interaction domain 5A); ENSCPUP00000010906 (annotation not available); DPF3 (Double PHD fingers 3); LOC106899869 (Scale keratin-like); SS18L2 (SS18 like 2); SS18L1 (SS18L1 subunit of BAF chromatin remodeling complex); MYOM2 (Myomesin 2); SKIDA1 (SKI/DACH domain containing 1); BCL7B (BAF chromatin remodeling complex subunit BCL7B); ENSCPUP00000016547 (annotation not available); PHF10 (PHD finger protein 10); ENSCPUP00000017833 (annotation not available); SMARCA2 (SWI/SNF related, matrix associated, actin dependent regulator of chrom); BRD7 (Bromodomain containing 7); SMARCD2 (SWI/SNF related, matrix associated, actin dependent regulator of chrom); ARID1B (AT-rich interaction domain 1B); SMARCA4 (Transcription activator BRG1-like); ARID1A (AT-rich interaction domain 1A); BRD9 (Bromodomain containing 9); COL12A1 (Collagen type XII alpha 1 chain); BCL11A (BAF chromatin remodeling complex subunit BCL11A); S100A16 (S100 calcium binding protein A16); ENSCPUP00000027106 (annotation not available); ENSCPUP00000027120 (annotation not available); ENSCPUP00000027841 (annotation not available); SMARCC1 (SWI/SNF related, matrix associated, actin dependent regulator of chrom); ENSCPUP00000028099 (annotation not available); SS18 (SS18 subunit of BAF chromatin remodeling complex)
SWI/SNF complex, and SWI/SNF superfamily-type complex: LOC106899549 (Scale keratin-like); SMARCE1 (SWI/SNF related, matrix associated, actin dependent regulator of chrom); ENSCPUP00000001036 (annotation not available); ENSCPUP00000001040 (annotation not available); ENSCPUP00000001054 (annotation not available); ENSCPUP00000001059 (annotation not available); LOC106899550 (Scale keratin-like); SMARCC2 (SWI/SNF complex subunit SMARCC2-like); LOC106900241 (Scale keratin-like); MYOZ3 (Myozenin 3); BCL11B (BAF chromatin remodeling complex subunit BCL11B); ENSCPUP00000004087 (annotation not available); NHSL1 (NHS like 1); ARID2 (AT-rich interaction domain 2); SMARCD1 (SWI/SNF related, matrix associated, actin dependent regulator of chrom); ENSCPUP00000007978 (annotation not available); SMARCB1 (SWI/SNF related, matrix associated, actin dependent regulator of chrom); SMARCD3 (SWI/SNF related, matrix associated, actin dependent regulator of chrom); LOC106896975 (Scale keratin-like); BCL7A (BAF chromatin remodeling complex subunit BCL7A); PBRM1 (Polybromo 1); ENSCPUP00000010906 (annotation not available); DPF3 (Double PHD fingers 3); LOC106899869 (Scale keratin-like); SS18L2 (SS18 like 2); SS18L1 (SS18L1 subunit of BAF chromatin remodeling complex); MYOM2 (Myomesin 2); SKIDA1 (SKI/DACH domain containing 1); BCL7B (BAF chromatin remodeling complex subunit BCL7B); ENSCPUP00000016547 (annotation not available); PHF10 (PHD finger protein 10); SMARCA2 (SWI/SNF related, matrix associated, actin dependent regulator of chrom); BRD7 (Bromodomain containing 7); SMARCD2 (SWI/SNF related, matrix associated, actin dependent regulator of chrom); ARID1B (AT-rich interaction domain 1B); SMARCA4 (Transcription activator BRG1-like); ARID1A (AT-rich interaction domain 1A); BRD9 (Bromodomain containing 9); BCL11A (BAF chromatin remodeling complex subunit BCL11A); ENSCPUP00000027106 (annotation not available); ENSCPUP00000027120 (annotation not available); ENSCPUP00000027841 (annotation not available); SMARCC1 (SWI/SNF related, matrix associated, actin dependent regulator of chrom); ENSCPUP00000028099 (annotation not available); SS18 (SS18 subunit of BAF chromatin remodeling complex)
SWI/SNF complex, and SWI/SNF superfamily-type complex: LOC106899549 (Scale keratin-like); SMARCE1 (SWI/SNF related, matrix associated, actin dependent regulator of chrom); ENSCPUP00000001036 (annotation not available); ENSCPUP00000001040 (annotation not available); ENSCPUP00000001054 (annotation not available); ENSCPUP00000001059 (annotation not available); LOC106899550 (Scale keratin-like); SMARCC2 (SWI/SNF complex subunit SMARCC2-like); BCL11B (BAF chromatin remodeling complex subunit BCL11B); ENSCPUP00000004087 (annotation not available); NHSL1 (NHS like 1); ARID2 (AT-rich interaction domain 2); SMARCD1 (SWI/SNF related, matrix associated, actin dependent regulator of chrom); ENSCPUP00000007978 (annotation not available); SMARCB1 (SWI/SNF related, matrix associated, actin dependent regulator of chrom); SMARCD3 (SWI/SNF related, matrix associated, actin dependent regulator of chrom); LOC106896975 (Scale keratin-like); BCL7A (BAF chromatin remodeling complex subunit BCL7A); PBRM1 (Polybromo 1); ENSCPUP00000010906 (annotation not available); DPF3 (Double PHD fingers 3); SS18L2 (SS18 like 2); SS18L1 (SS18L1 subunit of BAF chromatin remodeling complex); SKIDA1 (SKI/DACH domain containing 1); BCL7B (BAF chromatin remodeling complex subunit BCL7B); ENSCPUP00000016547 (annotation not available); PHF10 (PHD finger protein 10); SMARCA2 (SWI/SNF related, matrix associated, actin dependent regulator of chrom); BRD7 (Bromodomain containing 7); SMARCD2 (SWI/SNF related, matrix associated, actin dependent regulator of chrom); ARID1B (AT-rich interaction domain 1B); SMARCA4 (Transcription activator BRG1-like); ARID1A (AT-rich interaction domain 1A); BRD9 (Bromodomain containing 9); BCL11A (BAF chromatin remodeling complex subunit BCL11A); ENSCPUP00000027841 (annotation not available); SMARCC1 (SWI/SNF related, matrix associated, actin dependent regulator of chrom); ENSCPUP00000028099 (annotation not available); SS18 (SS18 subunit of BAF chromatin remodeling complex)
Mixed, incl. SWI/SNF complex, and SSXT protein (N-terminal region): SMARCE1 (SWI/SNF related, matrix associated, actin dependent regulator of chrom); ENSCPUP00000001036 (annotation not available); ENSCPUP00000001040 (annotation not available); ENSCPUP00000001054 (annotation not available); ENSCPUP00000001059 (annotation not available); SMARCC2 (SWI/SNF complex subunit SMARCC2-like); BCL11B (BAF chromatin remodeling complex subunit BCL11B); NHSL1 (NHS like 1); ARID2 (AT-rich interaction domain 2); SMARCD1 (SWI/SNF related, matrix associated, actin dependent regulator of chrom); ENSCPUP00000007978 (annotation not available); SMARCB1 (SWI/SNF related, matrix associated, actin dependent regulator of chrom); SMARCD3 (SWI/SNF related, matrix associated, actin dependent regulator of chrom); BCL7A (BAF chromatin remodeling complex subunit BCL7A); PBRM1 (Polybromo 1); DPF3 (Double PHD fingers 3); SS18L2 (SS18 like 2); SS18L1 (SS18L1 subunit of BAF chromatin remodeling complex); SKIDA1 (SKI/DACH domain containing 1); BCL7B (BAF chromatin remodeling complex subunit BCL7B); ENSCPUP00000016547 (annotation not available); PHF10 (PHD finger protein 10); SMARCA2 (SWI/SNF related, matrix associated, actin dependent regulator of chrom); BRD7 (Bromodomain containing 7); SMARCD2 (SWI/SNF related, matrix associated, actin dependent regulator of chrom); ARID1B (AT-rich interaction domain 1B); SMARCA4 (Transcription activator BRG1-like); ARID1A (AT-rich interaction domain 1A); BRD9 (Bromodomain containing 9); BCL11A (BAF chromatin remodeling complex subunit BCL11A); ENSCPUP00000027841 (annotation not available); SMARCC1 (SWI/SNF related, matrix associated, actin dependent regulator of chrom); ENSCPUP00000028099 (annotation not available); SS18 (SS18 subunit of BAF chromatin remodeling complex)
SWI/SNF complex, and SSXT protein (N-terminal region): SMARCE1 (SWI/SNF related, matrix associated, actin dependent regulator of chrom); ENSCPUP00000001036 (annotation not available); ENSCPUP00000001040 (annotation not available); ENSCPUP00000001054 (annotation not available); SMARCC2 (SWI/SNF complex subunit SMARCC2-like); BCL11B (BAF chromatin remodeling complex subunit BCL11B); ARID2 (AT-rich interaction domain 2); SMARCD1 (SWI/SNF related, matrix associated, actin dependent regulator of chrom); SMARCB1 (SWI/SNF related, matrix associated, actin dependent regulator of chrom); SMARCD3 (SWI/SNF related, matrix associated, actin dependent regulator of chrom); BCL7A (BAF chromatin remodeling complex subunit BCL7A); PBRM1 (Polybromo 1); DPF3 (Double PHD fingers 3); SS18L2 (SS18 like 2); SS18L1 (SS18L1 subunit of BAF chromatin remodeling complex); SKIDA1 (SKI/DACH domain containing 1); BCL7B (BAF chromatin remodeling complex subunit BCL7B); PHF10 (PHD finger protein 10); SMARCA2 (SWI/SNF related, matrix associated, actin dependent regulator of chrom); BRD7 (Bromodomain containing 7); SMARCD2 (SWI/SNF related, matrix associated, actin dependent regulator of chrom); ARID1B (AT-rich interaction domain 1B); SMARCA4 (Transcription activator BRG1-like); ARID1A (AT-rich interaction domain 1A); BRD9 (Bromodomain containing 9); BCL11A (BAF chromatin remodeling complex subunit BCL11A); SMARCC1 (SWI/SNF related, matrix associated, actin dependent regulator of chrom); ENSCPUP00000028099 (annotation not available); SS18 (SS18 subunit of BAF chromatin remodeling complex)
SWI/SNF complex, and SSXT protein (N-terminal region): SMARCE1 (SWI/SNF related, matrix associated, actin dependent regulator of chrom); SMARCC2 (SWI/SNF complex subunit SMARCC2-like); BCL11B (BAF chromatin remodeling complex subunit BCL11B); ARID2 (AT-rich interaction domain 2); SMARCD1 (SWI/SNF related, matrix associated, actin dependent regulator of chrom); SMARCB1 (SWI/SNF related, matrix associated, actin dependent regulator of chrom); SMARCD3 (SWI/SNF related, matrix associated, actin dependent regulator of chrom); BCL7A (BAF chromatin remodeling complex subunit BCL7A); PBRM1 (Polybromo 1); DPF3 (Double PHD fingers 3); SS18L1 (SS18L1 subunit of BAF chromatin remodeling complex); BCL7B (BAF chromatin remodeling complex subunit BCL7B); PHF10 (PHD finger protein 10); SMARCA2 (SWI/SNF related, matrix associated, actin dependent regulator of chrom); BRD7 (Bromodomain containing 7); SMARCD2 (SWI/SNF related, matrix associated, actin dependent regulator of chrom); ARID1B (AT-rich interaction domain 1B); SMARCA4 (Transcription activator BRG1-like); ARID1A (AT-rich interaction domain 1A); BRD9 (Bromodomain containing 9); BCL11A (BAF chromatin remodeling complex subunit BCL11A); SMARCC1 (SWI/SNF related, matrix associated, actin dependent regulator of chrom); ENSCPUP00000028099 (annotation not available); SS18 (SS18 subunit of BAF chromatin remodeling complex)
npBAF complex, and Domain of unknown function (DUF3512): SMARCE1 (SWI/SNF related, matrix associated, actin dependent regulator of chrom); ARID2 (AT-rich interaction domain 2); SMARCD1 (SWI/SNF related, matrix associated, actin dependent regulator of chrom); SMARCB1 (SWI/SNF related, matrix associated, actin dependent regulator of chrom); SMARCD3 (SWI/SNF related, matrix associated, actin dependent regulator of chrom); BCL7A (BAF chromatin remodeling complex subunit BCL7A); PBRM1 (Polybromo 1); DPF3 (Double PHD fingers 3); PHF10 (PHD finger protein 10); SMARCA2 (SWI/SNF related, matrix associated, actin dependent regulator of chrom); BRD7 (Bromodomain containing 7); SMARCD2 (SWI/SNF related, matrix associated, actin dependent regulator of chrom); ARID1B (AT-rich interaction domain 1B); SMARCA4 (Transcription activator BRG1-like); ARID1A (AT-rich interaction domain 1A); BRD9 (Bromodomain containing 9); SMARCC1 (SWI/SNF related, matrix associated, actin dependent regulator of chrom); ENSCPUP00000028099 (annotation not available)
npBAF complex, and Domain of unknown function (DUF3512): SMARCE1 (SWI/SNF related, matrix associated, actin dependent regulator of chrom); ARID2 (AT-rich interaction domain 2); SMARCD1 (SWI/SNF related, matrix associated, actin dependent regulator of chrom); SMARCB1 (SWI/SNF related, matrix associated, actin dependent regulator of chrom); SMARCD3 (SWI/SNF related, matrix associated, actin dependent regulator of chrom); PBRM1 (Polybromo 1); DPF3 (Double PHD fingers 3); PHF10 (PHD finger protein 10); BRD7 (Bromodomain containing 7); ARID1B (AT-rich interaction domain 1B); SMARCA4 (Transcription activator BRG1-like)
Mixed, incl. Negative regulation of endocytic recycling, and Roundabout signaling pathway: RHOD (Ras homolog family member D); ARHGAP1 (Rho GTPase activating protein 1); RHOV (Ras homolog family member V); MYO9A (Myosin IXA); MYO9B (Myosin IXB)
Nucleosome disassembly, and Bromo adjacent homology domain: SMARCE1 (SWI/SNF related, matrix associated, actin dependent regulator of chrom); ARID2 (AT-rich interaction domain 2); SMARCB1 (SWI/SNF related, matrix associated, actin dependent regulator of chrom); PBRM1 (Polybromo 1); PHF10 (PHD finger protein 10)
SWI/SNF complex: BCL7A (BAF chromatin remodeling complex subunit BCL7A); SMARCA2 (SWI/SNF related, matrix associated, actin dependent regulator of chrom); SMARCD2 (SWI/SNF related, matrix associated, actin dependent regulator of chrom); ARID1A (AT-rich interaction domain 1A); BRD9 (Bromodomain containing 9)
Mixed, incl. Positive regulation of T-helper 1 type immune response, and Krueppel associated box: ENSCPUP00000000577 (annotation not available); ARID5A (AT-rich interaction domain 5A); ENSCPUP00000017833 (annotation not available); COL12A1 (Collagen type XII alpha 1 chain); S100A16 (S100 calcium binding protein A16)
Mixed, incl. FORKHEAD, and Melanin biosynthesis: TYR (Tyrosinase); FOXC1 (Forkhead box C1); IRF4 (Interferon regulatory factor 4); DUSP22 (Dual specificity phosphatase 22); ARL16 (ADP ribosylation factor like GTPase 16); STAC (SH3 and cysteine rich domain); FOXN3 (Forkhead box N3); ASXL2 (ASXL transcriptional regulator 2); FOXN2 (Forkhead box N2); FOXK1 (Forkhead box K1); KLF11 (Kruppel like factor 11); FOXJ1 (Forkhead box J1); FOXK2 (Forkhead box K2); ZNF654 (Zinc finger protein 654); ZBTB11 (Zinc finger and BTB domain containing 11); BAP1 (BRCA1 associated protein 1); RFX2 (Regulatory factor X2); ZIC1 (Zic family member 1); DUSP15 (Dual specificity phosphatase 15); LOC106895940 (Interferon regulatory factor 4-like); FOXS1 (Forkhead box S1); IRF1 (Interferon regulatory factor 1); FOXI1 (Forkhead box I1); STK32A (Serine/threonine kinase 32A); FOXJ2 (Forkhead box J2); MBD5 (methyl-CpG binding domain protein 5); LOC106896179 (Krueppel-like factor 5); ENSCPUP00000012009 (annotation not available); ZBTB38 (Zinc finger and BTB domain containing 38); ZBTB24 (Zinc finger and BTB domain containing 24); FOXL1 (Forkhead box L1); FOXC2 (Forkhead box C2); SLC45A4 (Solute carrier family 45 member 4); IRF6 (Interferon regulatory factor 6); FOXD3 (Forkhead box D3); IRF2BP2 (Interferon regulatory factor 2 binding protein 2); FOXE1 (Forkhead box E1); TFEB (Transcription factor EB); RFX3 (Regulatory factor X3); LOC106895807 (Krueppel-like factor 15); FOXL2 (Forkhead box L2); ENSCPUP00000021225 (annotation not available); IRF5 (Interferon regulatory factor 5); IRF2 (Interferon regulatory factor 2); SOX10 (SRY-box transcription factor 10); ENSCPUP00000024070 (annotation not available); ENSCPUP00000024071 (annotation not available); LOC106890215 (Zinc finger protein ZIC 1-like); SLC24A5 (Solute carrier family 24 member 5); MLANA (melan-A); LOC106894890 (5,6-dihydroxyindole-2-carboxylic acid oxidase-like); ENSCPUP00000027528 (annotation not available); SLC45A1 (Proton-associated sugar transporter A-like); ASXL3 (ASXL transcriptional regulator 3); IRF2BPL (Interferon regulatory factor 2 binding protein like); MITF (Melanocyte inducing transcription factor)
Mixed, incl. FORKHEAD, and Interferon regulatory factor: FOXC1 (Forkhead box C1); IRF4 (Interferon regulatory factor 4); DUSP22 (Dual specificity phosphatase 22); ARL16 (ADP ribosylation factor like GTPase 16); STAC (SH3 and cysteine rich domain); FOXN3 (Forkhead box N3); ASXL2 (ASXL transcriptional regulator 2); FOXN2 (Forkhead box N2); FOXK1 (Forkhead box K1); KLF11 (Kruppel like factor 11); FOXJ1 (Forkhead box J1); FOXK2 (Forkhead box K2); ZNF654 (Zinc finger protein 654); ZBTB11 (Zinc finger and BTB domain containing 11); BAP1 (BRCA1 associated protein 1); RFX2 (Regulatory factor X2); DUSP15 (Dual specificity phosphatase 15); LOC106895940 (Interferon regulatory factor 4-like); FOXS1 (Forkhead box S1); IRF1 (Interferon regulatory factor 1); FOXI1 (Forkhead box I1); STK32A (Serine/threonine kinase 32A); FOXJ2 (Forkhead box J2); MBD5 (methyl-CpG binding domain protein 5); LOC106896179 (Krueppel-like factor 5); ENSCPUP00000012009 (annotation not available); ZBTB38 (Zinc finger and BTB domain containing 38); ZBTB24 (Zinc finger and BTB domain containing 24); FOXL1 (Forkhead box L1); FOXC2 (Forkhead box C2); IRF6 (Interferon regulatory factor 6); FOXD3 (Forkhead box D3); IRF2BP2 (Interferon regulatory factor 2 binding protein 2); RFX3 (Regulatory factor X3); LOC106895807 (Krueppel-like factor 15); ENSCPUP00000021225 (annotation not available); IRF5 (Interferon regulatory factor 5); IRF2 (Interferon regulatory factor 2); ASXL3 (ASXL transcriptional regulator 3); IRF2BPL (Interferon regulatory factor 2 binding protein like)
Mixed, incl. FORKHEAD, and Interferon regulatory factor: FOXC1 (Forkhead box C1); IRF4 (Interferon regulatory factor 4); DUSP22 (Dual specificity phosphatase 22); ARL16 (ADP ribosylation factor like GTPase 16); FOXN3 (Forkhead box N3); ASXL2 (ASXL transcriptional regulator 2); FOXN2 (Forkhead box N2); FOXK1 (Forkhead box K1); KLF11 (Kruppel like factor 11); FOXJ1 (Forkhead box J1); FOXK2 (Forkhead box K2); ZNF654 (Zinc finger protein 654); ZBTB11 (Zinc finger and BTB domain containing 11); BAP1 (BRCA1 associated protein 1); RFX2 (Regulatory factor X2); DUSP15 (Dual specificity phosphatase 15); LOC106895940 (Interferon regulatory factor 4-like); FOXS1 (Forkhead box S1); IRF1 (Interferon regulatory factor 1); FOXI1 (Forkhead box I1); FOXJ2 (Forkhead box J2); MBD5 (methyl-CpG binding domain protein 5); LOC106896179 (Krueppel-like factor 5); ENSCPUP00000012009 (annotation not available); ZBTB38 (Zinc finger and BTB domain containing 38); FOXL1 (Forkhead box L1); FOXC2 (Forkhead box C2); IRF6 (Interferon regulatory factor 6); FOXD3 (Forkhead box D3); IRF2BP2 (Interferon regulatory factor 2 binding protein 2); RFX3 (Regulatory factor X3); IRF5 (Interferon regulatory factor 5); IRF2 (Interferon regulatory factor 2); ASXL3 (ASXL transcriptional regulator 3); IRF2BPL (Interferon regulatory factor 2 binding protein like)
Mixed, incl. FORKHEAD, and PR-DUB complex: FOXN3 (Forkhead box N3); ASXL2 (ASXL transcriptional regulator 2); FOXN2 (Forkhead box N2); FOXK1 (Forkhead box K1); KLF11 (Kruppel like factor 11); FOXJ1 (Forkhead box J1); FOXK2 (Forkhead box K2); ZNF654 (Zinc finger protein 654); ZBTB11 (Zinc finger and BTB domain containing 11); BAP1 (BRCA1 associated protein 1); RFX2 (Regulatory factor X2); FOXI1 (Forkhead box I1); FOXJ2 (Forkhead box J2); MBD5 (methyl-CpG binding domain protein 5); LOC106896179 (Krueppel-like factor 5); ENSCPUP00000012009 (annotation not available); ZBTB38 (Zinc finger and BTB domain containing 38); FOXL1 (Forkhead box L1); FOXC2 (Forkhead box C2); FOXD3 (Forkhead box D3); RFX3 (Regulatory factor X3); IRF5 (Interferon regulatory factor 5); ASXL3 (ASXL transcriptional regulator 3)
PR-DUB complex, and FORKHEAD: FOXN3 (Forkhead box N3); ASXL2 (ASXL transcriptional regulator 2); FOXN2 (Forkhead box N2); FOXK1 (Forkhead box K1); KLF11 (Kruppel like factor 11); FOXK2 (Forkhead box K2); ZNF654 (Zinc finger protein 654); ZBTB11 (Zinc finger and BTB domain containing 11); BAP1 (BRCA1 associated protein 1); MBD5 (methyl-CpG binding domain protein 5); ENSCPUP00000012009 (annotation not available); ZBTB38 (Zinc finger and BTB domain containing 38); FOXL1 (Forkhead box L1); FOXC2 (Forkhead box C2); IRF5 (Interferon regulatory factor 5); ASXL3 (ASXL transcriptional regulator 3)
Mixed, incl. PR-DUB complex, and Canonical glycolysis: FOXN3 (Forkhead box N3); ASXL2 (ASXL transcriptional regulator 2); FOXN2 (Forkhead box N2); FOXK1 (Forkhead box K1); FOXK2 (Forkhead box K2); ZNF654 (Zinc finger protein 654); ZBTB11 (Zinc finger and BTB domain containing 11); BAP1 (BRCA1 associated protein 1); MBD5 (methyl-CpG binding domain protein 5); ASXL3 (ASXL transcriptional regulator 3)
PR-DUB complex, and Regulation of growth hormone receptor signaling pathway: ASXL2 (ASXL transcriptional regulator 2); FOXK2 (Forkhead box K2); BAP1 (BRCA1 associated protein 1); MBD5 (methyl-CpG binding domain protein 5); ASXL3 (ASXL transcriptional regulator 3)
RFX1 transcription activation region      , and Ciliary basal body organization: FOXJ1 (Forkhead box J1); RFX2 (Regulatory factor X2); FOXJ2 (Forkhead box J2); FOXD3 (Forkhead box D3); RFX3 (Regulatory factor X3)
